Organism: Rhodococcus gordoniae. Proteins placed by automatic annotation (unreviewed entries).

Member: apolipoprotein N-acyltransferase (EC 2.3.1.269). Genes: lnt (NCTC13296_00980, A0A379LVT3)
  N-terminal S-1,2-diacyl-sn-glyceryl-L-cysteinyl-[lipoprotein] + a glycerophospholipid = N-acyl-S-1,2-diacyl-sn-glyceryl-L-cysteinyl-[lipoprotein] + a 2-acyl-sn-glycero-3-phospholipid + H(+) [RHEA:48228]

Pathway: lipoprotein biosynthesis (N-acyl transfer) (protein modification) in Rhodococcus gordoniae.
